Coenzyme metabolism > molybdenum cofactor biosynthesis > molybdopterin biosynthesis
Miscanthus sinensis, MapMan bin assignment (PLAZA 5.0)

Identifier: 7.1.2
Parent bin: Coenzyme metabolism > molybdenum cofactor biosynthesis
Child terms with annotated genes: Coenzyme metabolism > molybdenum cofactor biosynthesis > molybdopterin biosynthesis > sulphurylase (CNX5) (7); Coenzyme metabolism > molybdenum cofactor biosynthesis > molybdopterin biosynthesis > molybdopterin synthase complex (6)

Coenzyme metabolism > molybdenum cofactor biosynthesis > molybdopterin biosynthesis > sulphurylase (CNX5) (7):
Misin01G130600, Misin07G464000, Misin08G257900, Misin11G165400, Misin12G186000, Misin18G081700, Misin19G058400

Coenzyme metabolism > molybdenum cofactor biosynthesis > molybdopterin biosynthesis > molybdopterin synthase complex (6):
Misin07G036400 Misin07G364900 Misin08G035900 Misin08G167000 Misin12G247500 Misin15G177100
